Organism: Meridianimarinicoccus roseus. Proteins placed by automatic annotation (unreviewed entries).

Member: L-erythrulose-1-phosphate isomerase (EC 5.3.1.33). Genes: DKT77_11275 (A0A2V2LAJ4), tpiA (DKT77_02475, A0A2V2LJD4)
  L-erythrulose 1-phosphate = D-erythrulose 4-phosphate [RHEA:49588]

Pathway: erythritol degradation (carbohydrate metabolism) in Meridianimarinicoccus roseus.
